Pleurotus ostreatus PC9 (PleosPC9_1)

Carbohydrate-active enzymes of this genome, by CAZy family (JGI protein ids).
Taxonomy ID: 5322
Lineage: cellular organisms; Eukaryota; Opisthokonta; Fungi; Dikarya; Basidiomycota; Agaricomycotina; Agaricomycetes; Agaricomycetidae; Agaricales; Pleurotineae; Pleurotaceae; Pleurotus
PMID: 27117896
Glycoside Hydrolases (GH) in 242 proteins; GlycosylTransferases (GT) in 69 proteins; Polysaccharide Lyases (PL) in 29 proteins; Carbohydrate Esterases (CE) in 24 proteins; Auxiliary Activitys (AA) in 115 proteins; Carbohydrate-Binding Modules (CBM) in 83 proteins

GH1 (3): 131082; 117875; 101217
GH2 (3): 94291; 39505; 14665
GH3 (12): 52861; 21598; 130214; 114717; 115073; 130544; 113345; 152161; 67099; 98024; 34769; 61232
GH5 (15): 114096; 45975; 115916; 95791; 114491; 117470; 115324; 64780; 114400; 41134; 156487; 159595; 75659; 21161; 117109
GH6 (1): 130231
GH7 (7): 49445; 27310; 100231; 22754; 27620; 47406; 27421
GH7+CBM1 (9): 49686; 107842; 114771; 129772; 100398; 45789; 129783; 47295; 94368
GH9 (1): 93608
GH10 (1): 96691
GH11 (1): 52897
GH11+CBM1 (1): 110996
GH12 (2): 61738; 50765
GH13 (6): 49131; 37246; 97130; 19514; 20823; 24749
GH13+CBM20 (1): 65411
GH13+GH133 (1): 79533
GH13+GT5 (1): 42666
GH15 (1): 65412
GH15+CBM20 (2): 79018; 124117
GH16 (26): 90114; 160155; 40344; 61498; 54767; 26647; 28924; 40942; 122534; 125062; 128052; 61826; 158716; 71409; 27206; 132563; 28894; 99650; 100918; 63765; 67791; 117860; 108820; 34479; 34819; 60459
GH17 (3): 28071; 69970; 56086
GH18 (13): 99171; 124085; 59181; 101300; 112298; 60047; 54979; 18313; 93472; 127996; 60707; 94262; 133964
GH18+CBM5 (1): 49298
GH20 (2): 52438; 40748
GH23 (1): 94603
GH24 (3): 40150; 96680; 105369
GH25 (2): 65098; 117545
GH27 (5): 117534; 51341; 61868; 154338; 30471
GH27+CBM35 (1): 62003
GH28 (6): 153628; 174972; 51760; 59334; 156248; 39721
GH30 (3): 37892; 50721; 127345
GH31 (7): 21100; 115498; 114082; 35611; 50652; 91487; 91915
GH32 (1): 62766
GH35 (3): 134433; 58166; 31403
GH37 (2): 116338; 116226
GH38 (1): 50940
GH43 (5): 127963; 114246; 97623; 61549; 45547
GH43+CBM35 (1): 54867
GH43+CBM91 (2): 62925; 91578
GH44 (1): 54923
GH45 (2): 123789; 96470
GH45+CBM1 (1): 54135
GH47 (9): 43197; 93551; 77015; 125274; 61416; 51326; 25684; 62123; 177030
GH51 (3): 96675; 31153; 94793
GH53 (1): 116896
GH55 (2): 114098; 132219
GH63 (1): 45335
GH71 (6): 62328; 62217; 95160; 157802; 105049; 172561
GH72+CBM43 (1): 115581
GH74+CBM1 (3): 63359; 126650; 24621
GH76 (2): 115209; 123695
GH78 (2): 126905; 58710
GH79 (7): 116181; 114820; 116292; 48699; 116604; 159479; 73176
GH85 (1): 115065
GH88 (2): 44712; 46189
GH92 (6): 114585; 158562; 27458; 129281; 28562; 26962
GH95 (1): 61877
GH105 (2): 128131; 93656
GH115 (1): 127463
GH125 (1): 48547
GH128 (4): 31883; 96737; 70197; 51314
GH131+CBM1 (1): 126936
GH152 (3): 109482; 46813; 154150
GH154 (1): 62139
GH162 (1): 52411
GH195 (1): 49109
GHnc (5): 53276; 159035; 52130; 47522; 29351
GT1 (3): 53007; 51644; 48468
GT2 (12): 175976; 114601; 115316; 112065; 21633; 91778; 115957; 110811; 81024; 51952; 113050; 80669
GT3 (1): 117457
GT4 (4): 114369; 66382; 91566; 116343
GT8 (7): 152274; 54808; 91540; 54737; 20379; 91550; 91548
GT15 (4): 117183; 114306; 46746; 115075
GT17 (1): 27967
GT20 (3): 116949; 116543; 116205
GT21 (1): 104959
GT22 (3): 53059; 50536; 121339
GT24 (1): 37932
GT31 (1): 38559
GT33 (1): 55072
GT35 (1): 116545
GT39 (3): 114405; 49749; 116807
GT48 (2): 114534; 114314
GT49 (1): 51814
GT50 (1): 19562
GT57 (2): 26554; 31441
GT58 (1): 20431
GT59 (1): 24329
GT66 (1): 64309
GT69 (1): 37833
GT76 (1): 94732
GT90 (5): 35399; 117035; 45398; 100608; 131798
GTnc (6): 114505; 53469; 116997; 117491; 98391; 130222
PL1 (10): 100039; 55434; 123331; 67014; 108633; 61340; 154662; 154484; 31329; 48269
PL3 (3): 116196; 64925; 64644
PL4 (2): 58117; 128966
PL8 (4): 173034; 53101; 155427; 24157
PL14 (4): 176264; 68831; 51096; 172260
PL26 (2): 101357; 101358
PL35 (1): 115859
PL38 (2): 122086; 172999
PL42 (1): 64954
CE1 (1): 112290
CE1+CBM1 (1): 117351
CE4 (11): 115628; 161688; 115623; 112745; 125794; 70356; 114962; 123053; 129800; 53264; 73371
CE8 (2): 116926; 57489
CE9 (1): 176251
CE12 (2): 24964; 78619
CE15 (1): 35437
CE16 (4): 51715; 61799; 61773; 64158
CEnc (1): 59180
AA1 (11): 81117; 81107; 30399; 123288; 47134; 81104; 60400; 65894; 30567; 116143; 62392
AA2 (10): 116738; 51690; 52120; 123383; 115087; 60432; 51713; 121638; 61491; 77045
AA3 (40): 93955; 162714; 59433; 156588; 44590; 116309; 55933; 127507; 117616; 20500; 92777; 172616; 52973; 174637; 45030; 45007; 113150; 154703; 130566; 99302; 65857; 101023; 92582; 36144; 69649; 121882; 129600; 105347; 46589; 49042; 100509; 64934; 114510; 53326; 173743; 129097; 41356; 125919; 163188; 53326
AA5 (15): 77373; 96655; 67424; 34656; 62347; 94009; 121363; 36257; 99670; 134564; 98389; 101121; 62166; 28718; 53000
AA6 (2): 115319; 117123
AA7 (3): 130161; 62380; 154919
AA8+AA3 (1): 62103
AA9 (23): 100006; 21077; 152986; 117057; 56431; 94095; 96461; 97339; 122311; 49878; 59310; 125666; 50098; 158033; 134258; 20839; 153441; 44265; 130437; 177102; 134259; 49916; 21397
AA9+CBM1 (6): 46385; 45362; 100072; 27219; 94230; 46220
AA12 (1): 174907
AA14 (2): 42227; 31995
AA16 (1): 163635
CBM1 (2): 102886; 108455
CBM1+CBM1 (1): 159780
CBM1+GH10 (2): 125911; 172292
CBM1+GH5 (6): 64582; 116228; 125269; 52090; 123701; 51443
CBM1+GH6 (2): 43698; 45206
CBM1+GH62 (1): 121125
CBM12 (1): 115343
CBM13 (21): 63259; 33000; 100965; 31118; 116255; 156206; 42428; 32970; 46747; 61500; 23024; 65620; 100980; 65760; 100982; 65815; 130403; 74745; 22962; 51203; 121844
CBM18+GH16 (1): 117553
CBM21 (2): 81614; 108206
CBM48 (1): 122983
CBM48+GH13 (1): 39449
CBM50 (1): 117629
CBM50+CBM50+GH18 (1): 162981
CBM67+CBM67 (7): 101369; 93837; 160183; 61644; 21042; 112939; 26704
CBMnc (2): 116421; 163804